GTF2A2
Organism: Homo sapiens
Evidence: text mining, prediction, high-throughput screens or automatic expansion of pathway diagrams; not curated as such by hand
Identifier: P52657
Protein name: Transcription initiation factor IIA subunit 2

Text-mined or predicted regulation:
Transcription factors without a cited paper, each regulates transcription of GTF2A2: CTCF, ETS1, FOXA1, GATA3, PRDM14, TFAP2C [PAZAR, DoRothEA confidence D]